MapMan bin: RNA processing > organelle machinery > pre-mRNA splicing > plastidial RNA splicing > group-II intron splicing > CRS2-CAF splicing factor complexes
Species: Setaria italica
Database: MapMan bin assignment (PLAZA 5.0)
Identifier: 16.11.4.1.1.9
Parent bin: RNA processing > organelle machinery > pre-mRNA splicing > plastidial RNA splicing > group-II intron splicing
Child terms with annotated genes: RNA processing > organelle machinery > pre-mRNA splicing > plastidial RNA splicing > group-II intron splicing > CRS2-CAF splicing factor complexes > component CRS2 (1); RNA processing > organelle machinery > pre-mRNA splicing > plastidial RNA splicing > group-II intron splicing > CRS2-CAF splicing factor complexes > component CAF (2)

RNA processing > organelle machinery > pre-mRNA splicing > plastidial RNA splicing > group-II intron splicing > CRS2-CAF splicing factor complexes > component CRS2 (1):
Seita.5G090300

RNA processing > organelle machinery > pre-mRNA splicing > plastidial RNA splicing > group-II intron splicing > CRS2-CAF splicing factor complexes > component CAF (2):
Seita.5G154500 Seita.9G384400
